Glycine and Serine Metabolism in Chryseobacterium indologenes AA5
Subsystem of EMBL GEMs Chryseobacterium indologenes AA5, a genome-scale metabolic model of Chryseobacterium indologenes AA5. It holds 9 reactions and 11 genes.
The model file names no subsystems; reactions are grouped by the subsystem or pathway that their identifiers have in BiGG, VMH, KEGG or MetaCyc, so a group may be only a fragment of its pathway.

- NADP+ + D-Serine ⇌ 2-Aminomalonate semialdehyde + H+ + NADPH in the cytosol. D-serine dehydrogenase, encoded by WP_079243682.1.
- NADP+ + L-Serine ⇌ 2-Aminomalonate semialdehyde + H+ + NADPH in the cytosol. L-serine dehydrogenase (EC 1.1.1.276), encoded by WP_079243682.1.
- ATP + (R)-Glycerate → D-Glycerate 2-phosphate + ADP + H+ in the cytosol. Glycerate kinase (EC 2.7.1.31), no gene assigned.
- 3-Phospho-D-glycerate + NAD+ → 3-Phosphohydroxypyruvate + H+ + NADH in the cytosol. Phosphoglycerate dehydrogenase (EC 1.1.1.95), encoded by WP_079241134.1 or WP_079243468.1.
- 3-Phosphohydroxypyruvate + L-Glutamate → 2-Oxoglutarate + O-Phospho-L-serine in the cytosol. Phosphoserine transaminase (EC 2.6.1.52), encoded by WP_079241401.1.
- H2O + O-Phospho-L-serine → Phosphate + L-Serine in the cytosol. Phosphoserine phosphatase (L-serine) (EC 3.1.3.3), encoded by WP_079240776.1.
- L-Serine + 5,6,7,8-Tetrahydrofolate ⇌ Glycine + H2O + 5,10-Methylenetetrahydrofolate in the cytosol. Glycine hydroxymethyltransferase, reversible (EC 2.1.2.1), encoded by WP_034699074.1.
- Acetyl-CoA + Glycine ⇌ L-2-Amino-3-oxobutanoate + CoA in the cytosol. Glycine C-acetyltransferase (EC 2.3.1.37), encoded by WP_079241073.1 or WP_079241381.1 or WP_079241813.1.
- L-Serine → Ammonium + Pyruvate in the cytosol. L-serine deaminase (EC 4.3.1.19), encoded by WP_034692767.1 or WP_079240943.1.

Genes: WP_079243682.1, WP_034699074.1, WP_079241073.1, WP_079241381.1, WP_079241813.1, WP_079241134.1, WP_079243468.1, WP_079241401.1, WP_079240776.1, WP_034692767.1, WP_079240943.1